Folate biosynthesis - Streptomyces solicamelliae
KEGG pathway ssoc00790
Organism: Streptomyces solicamelliae (Prokaryotes > Bacteria > Actinomycetota > Streptomyces)
Genes are placed on KEGG's reference pathway by orthology. The organism may not use every step.
Class: Metabolism > Metabolism of cofactors and vitamins

[Tetrahydrofolate biosynthesis, GTP => THF (module M00126, partly present)]
1. GTP => Formamidopyrimidine nucleoside triphosphate. GTP + H2O <=> Formamidopyrimidine nucleoside triphosphate (R00428, EC 3.5.4.16). Catalysed by GTP cyclohydrolase IA: folE (ABZO31_18485).
2. Formamidopyrimidine nucleoside triphosphate => 2,5-Diaminopyrimidine nucleoside triphosphate. Formamidopyrimidine nucleoside triphosphate + H2O <=> 2,5-Diaminopyrimidine nucleoside triphosphate + Formate (R05046, EC 3.5.4.16). Catalysed by GTP cyclohydrolase IA: folE.
3. 2,5-Diaminopyrimidine nucleoside triphosphate <=> 2,5-Diamino-6-(5'-triphosphoryl-3',4'-trihydroxy-2'-oxopentyl)-amino-4-oxopyrimidine (R05048, EC 3.5.4.16). Catalysed by GTP cyclohydrolase IA: folE.
4. 2,5-Diamino-6-(5'-triphosphoryl-3',4'-trihydroxy-2'-oxopentyl)-amino-4-oxopyrimidine => 7,8-Dihydroneopterin 3'-triphosphate. 7,8-Dihydroneopterin 3'-triphosphate + H2O <=> 2,5-Diamino-6-(5'-triphosphoryl-3',4'-trihydroxy-2'-oxopentyl)-amino-4-oxopyrimidine (R04639, EC 3.5.4.16). Catalysed by GTP cyclohydrolase IA: folE.
5. 7,8-Dihydroneopterin 3'-triphosphate => Dihydroneopterin phosphate. Reaction R04638. No gene is listed for this step.
6. Dihydroneopterin phosphate => 7,8-Dihydroneopterin. Reaction R04621. No gene is listed for this step.
  Alternative to steps 5-6: 7,8-Dihydroneopterin 3'-triphosphate => 7,8-Dihydroneopterin. 7,8-Dihydroneopterin 3'-triphosphate + 3 H2O <=> 7,8-Dihydroneopterin + 3 Orthophosphate (R04620, EC 3.1.3.1). Catalysed by alkaline phosphatase D: family.
7. 7,8-Dihydroneopterin => 6-(Hydroxymethyl)-7,8-dihydropterin. 7,8-Dihydroneopterin <=> Glycolaldehyde + 6-(Hydroxymethyl)-7,8-dihydropterin (R03504, EC 4.1.2.25). Catalysed by 7,8-dihydroneopterin aldolase/epimerase/oxygenase: folB (ABZO31_18500).
8. 6-(Hydroxymethyl)-7,8-dihydropterin => 6-Hydroxymethyl-7,8-dihydropterin diphosphate. ATP + 6-(Hydroxymethyl)-7,8-dihydropterin <=> AMP + 6-Hydroxymethyl-7,8-dihydropterin diphosphate (R03503, EC 2.7.6.3). Catalysed by 2-amino-4-hydroxy-6-hydroxymethyldihydropteridine diphosphokinase: folK (ABZO31_18495).
9. From the product of step 7: 6-(Hydroxymethyl)-7,8-dihydropterin => Dihydropteroate. 6-(Hydroxymethyl)-7,8-dihydropterin + 4-Aminobenzoate <=> Dihydropteroate + H2O (R03066, EC 2.5.1.15). Catalysed by dihydropteroate synthase: folP (ABZO31_18510), folP (ABZO31_22030).
10. From the product of step 8: 6-Hydroxymethyl-7,8-dihydropterin diphosphate => Dihydropteroate. 6-Hydroxymethyl-7,8-dihydropterin diphosphate + 4-Aminobenzoate <=> Diphosphate + Dihydropteroate (R03067, EC 2.5.1.15). Catalysed by dihydropteroate synthase: folP.
11. Dihydropteroate => Dihydrofolate. ATP + Dihydropteroate + L-Glutamate <=> ADP + Orthophosphate + Dihydrofolate (R02237, EC 6.3.2.12, 6.3.2.17). Catalysed by dihydrofolate synthase / folylpolyglutamate synthase: ABZO31_10785.
12. Dihydrofolate <=> Tetrahydrofolate. Reaction R00936 or R00939. No gene is listed for this step.

[Molybdenum cofactor biosynthesis, GTP => molybdenum cofactor (module M00880, partly present)]
1. GTP => (8S)-3',8-Cyclo-7,8-dihydroguanosine 5'-triphosphate. GTP + S-Adenosyl-L-methionine + Reduced acceptor <=> (8S)-3',8-Cyclo-7,8-dihydroguanosine 5'-triphosphate + 5'-Deoxyadenosine + L-Methionine + Acceptor (R09394, EC 4.1.99.22). Catalysed by GTP 3',8-cyclase: moaA (ABZO31_06770).
2. (8S)-3',8-Cyclo-7,8-dihydroguanosine 5'-triphosphate => Precursor Z. (8S)-3',8-Cyclo-7,8-dihydroguanosine 5'-triphosphate + H2O <=> Precursor Z + Diphosphate (R11372, EC 4.6.1.17). Catalysed by cyclic pyranopterin monophosphate synthase: moaC (ABZO31_13620).
3. Precursor Z => Molybdopterin. Precursor Z + 2 Thiocarboxy-[sulfur-carrier protein] <=> Molybdopterin + 2 Sulfur-carrier protein (R09395, EC 2.8.1.12). Catalysed by molybdopterin synthase catalytic subunit: ABZO31_22330, ABZO31_30920.
4. Molybdopterin => Adenylated molybdopterin. Reaction R09726. No gene is listed for this step.
5. Adenylated molybdopterin => Molybdoenzyme molybdenum cofactor. Adenylated molybdopterin + Molybdate <=> Molybdoenzyme molybdenum cofactor + AMP + H2O (R09735, EC 2.10.1.1). Catalysed by molybdopterin molybdotransferase: glp (ABZO31_13625), ABZO31_16980.

[Further reactions]
  GTP => 2,5-Diamino-6-(5-phospho-D-ribosylamino)pyrimidin-4(3H)-one. GTP + 4 H2O <=> Formate + 2,5-Diamino-6-(5-phospho-D-ribosylamino)pyrimidin-4(3H)-one + 2 Orthophosphate (R00425, EC 3.5.4.25). Catalysed by 3,4-dihydroxy 2-butanone 4-phosphate synthase / GTP cyclohydrolase II: ABZO31_04750.
  7,8-Dihydroneopterin => 7,8-Dihydroxanthopterin. 7,8-Dihydroneopterin + Oxygen <=> 7,8-Dihydroxanthopterin + Formate + Glycolaldehyde (R11037, EC 1.13.11.81). Catalysed by 7,8-dihydroneopterin aldolase/epimerase/oxygenase: folB.
  7,8-Dihydroneopterin <=> 7,8-Dihydromonapterin (R11073, EC 5.1.99.8). Catalysed by 7,8-dihydroneopterin aldolase/epimerase/oxygenase: folB.
  Tetrahydrofolate <=> THF-L-glutamate. ATP + Tetrahydrofolate + L-Glutamate <=> ADP + Orthophosphate + THF-L-glutamate (R00942, EC 6.3.2.17). Catalysed by dihydrofolate synthase / folylpolyglutamate synthase: ABZO31_10785.
  4a-Hydroxytetrahydrobiopterin => Dihydrobiopterin. 4a-Hydroxytetrahydrobiopterin <=> Dihydrobiopterin + H2O (R04734, EC 4.2.1.96). Catalysed by 4a-hydroxytetrahydrobiopterin dehydratase: ABZO31_15535, ABZO31_27480.
  Chorismate => 4-Amino-4-deoxychorismate. Chorismate + L-Glutamine <=> 4-Amino-4-deoxychorismate + L-Glutamate (R01716, EC 2.6.1.85). Catalysed by para-aminobenzoate synthetase component II: ABZO31_16820; para-aminobenzoate synthetase component I: ABZO31_05225.
  THF-polyglutamate <=> THF-polyglutamate. ATP + THF-polyglutamate(n) + L-Glutamate <=> ADP + Orthophosphate + THF-polyglutamate(n+1) (R04241, EC 6.3.2.17). Catalysed by dihydrofolate synthase / folylpolyglutamate synthase: ABZO31_10785.

[Other genes on the map]
  ABZO31_03940: alkaline phosphatase
  [EC:3.1.3.1]
  ABZO31_08070: alkaline phosphatase
  ABZO31_09140: alkaline phosphatase
